Fatty acid degradation - Capnocytophaga endodontalis
KEGG pathway capn00071
Organism: Capnocytophaga endodontalis (Prokaryotes > Bacteria > Bacteroidota > Capnocytophaga)
Derived from the reference map by orthology, which does not show that the pathway is active here.
Only part of this genome's gene assignments is listed here.
Class: Metabolism > Lipid metabolism

## Reactions
- Hexadecanoic acid <=> Palmitoyl-CoA. ATP + Hexadecanoic acid + CoA <=> AMP + Palmitoyl-CoA + Diphosphate (R01280, EC 6.2.1.3). Catalysed by long-chain-fatty-acid---CoA ligase: CBG49_12240, CBG49_13080.

## Modules complete in this genome
- beta-Oxidation, acyl-CoA synthesis (M00086)
